Organism: [Clostridium] ultunense Esp. Proteins placed by automatic annotation (unreviewed entries).

Sub-pathway: L-cysteine from L-serine
Step 1 of 2: serine O-acetyltransferase (EC 2.3.1.30). Genes: cysE (CUESP1_3266, A0A1M4PSS2)
  L-serine + acetyl-CoA = O-acetyl-L-serine + CoA [RHEA:24560]
Step 2 of 2: cysteine synthase (EC 2.5.1.47). Genes: cysK (CUESP1_3267, A0A1M4PSS7)
  O-acetyl-L-serine + hydrogen sulfide = L-cysteine + acetate [RHEA:14829]

Pathway: L-cysteine biosynthesis (amino-acid biosynthesis) in [Clostridium] ultunense Esp.
